One subsystem of 188915.3 (emmamglass/ProbioticsAndWomensHealth), a genome-scale metabolic model of Mycobacterium engbaekii: 4 reactions and 5 genes.
The model file names no subsystems; reactions are grouped by the subsystem or pathway that their identifiers have in BiGG, VMH, KEGG or MetaCyc, so a group may be only a fragment of its pathway.
Gene identifiers with a prefix, such as lxy:O159_27230, appear to be sequence matches in KEGG and can belong to other species.

reaction | equation | compartment | EC | gene rule | PMID
Beta-D-Glucosyl-2-Coumarinate Glucohydrolase | beta-D-Glucosyl-2-coumarinate + H2O <-> beta-D-Glucose + 2-Coumarinate | cytosol | 3.2.1.21 | lxy:O159_27230 or lse:F1C12_20855 or mfol:DXT68_14260 | -
S-Adenosyl-L-Methionine:Caffeoyl-Coa 3-O-Methyltransferase | 5-Hydroxyferuloyl-CoA + S-Adenosyl-L-methionine <-> Sinapoyl-CoA + S-Adenosyl-homocysteine + H+ | cytosol | 2.1.1.104 | pste:PSTEL_10895 | -
phenylacrylic acid decarboxylase | 4-Coumarate + H+ -> 4-Vinylphenol + CO2 | cytosol | 4.1.1.- | mchi:AN480_20905 | -
rxn02415 | Caffeate + H+ -> 3,4-Dihydroxystyrene + CO2 | cytosol | 4.1.1.- | mchi:AN480_20905 | -

Genes: lxy:O159_27230, lse:F1C12_20855, mfol:DXT68_14260, pste:PSTEL_10895, mchi:AN480_20905

Subsystem: Phenylpropanoid biosynthesis